MapMan bin: Protein translocation > nucleus > nucleocytoplasmic transport > nuclear pore complex (NPC) > central subcomplex > nucleoporin (NUP58)
Species: Medicago truncatula
Database: MapMan bin assignment (PLAZA 5.0)
Identifier: 23.5.1.1.6.3
Parent bin: Protein translocation > nucleus > nucleocytoplasmic transport > nuclear pore complex (NPC) > central subcomplex

Genes assigned to this bin (1):
- Medtr5g018390
